One subsystem of EMBL GEMs Hydrobacter penzbergensis DSM 25353, a genome-scale metabolic model of Hydrobacter penzbergensis DSM 25353: 47 reactions and 22 genes.
The model file names no subsystems; reactions are grouped by the subsystem or pathway that their identifiers have in BiGG, VMH, KEGG or MetaCyc, so a group may be only a fragment of its pathway.

1. 4 aminobutyrate reversible transport in via proton symport
   4-Aminobutanoate [extracellular space] + H+ [extracellular space] <-> 4-Aminobutanoate [cytosol] + H+ [cytosol]

2. Acetaldehyde reversible transport
   Acetaldehyde [extracellular space] <-> Acetaldehyde [cytosol]
   Genes: none (spontaneous)

3. N-acetylneuraminate proton symport
   N-Acetylneuraminate [extracellular space] + H+ [extracellular space] -> N-Acetylneuraminate [cytosol] + H+ [cytosol]
   Genes: WP_092723510.1

4. D arabinose reversible transport
   D Arabinose [extracellular space] <-> D Arabinose [cytosol]

5. L arganine reversible transport via proton symport
   L-Arginine [extracellular space] + H+ [extracellular space] -> L-Arginine [cytosol] + H+ [cytosol]
   Genes: WP_092723513.1 or WP_092723801.1

6. ARGtiDF
   L-Arginine [extracellular space] <-> L-Arginine [cytosol]
   Genes: WP_092724403.1

7. Aspartate transport via proton symport (2 H)
   L-Aspartate [extracellular space] + 2 H+ [extracellular space] -> L-Aspartate [cytosol] + 2 H+ [cytosol]
   Genes: WP_092721362.1

8. Benzoate transport (diffusion)
   Benzoate [extracellular space] <-> Benzoate [cytosol]
   Genes: none (spontaneous)

9. CO2 transporter via diffusion
   CO2 [extracellular space] <-> CO2 [cytosol]
   Genes: none (spontaneous)

10. Deoxyadenosine transport in via proton symport
   Deoxyadenosine [extracellular space] + H+ [extracellular space] -> Deoxyadenosine [cytosol] + H+ [cytosol]
   Genes: WP_092726528.1

11. Deoxycytidine transport in via proton symport
   Deoxycytidine [extracellular space] + H+ [extracellular space] -> Deoxycytidine [cytosol] + H+ [cytosol]
   Genes: WP_092726528.1

12. Deoxyguanosine transport in via proton symport
   Deoxyguanosine [extracellular space] + H+ [extracellular space] -> Deoxyguanosine [cytosol] + H+ [cytosol]
   Genes: WP_092726528.1

13. Deoxyinosine transport in via proton symport
   Deoxyinosine [extracellular space] + H+ [extracellular space] -> Deoxyinosine [cytosol] + H+ [cytosol]
   Genes: WP_092726528.1

14. D lactate transport via proton symport
   H+ [extracellular space] + D-Lactate [extracellular space] <-> H+ [cytosol] + D-Lactate [cytosol]
   Genes: WP_092723289.1

15. Deoxyribose transport via ABC system
   ATP [cytosol] + H2O [cytosol] + Deoxyribose [extracellular space] -> ADP [cytosol] + H+ [cytosol] + Phosphate [cytosol] + Deoxyribose [cytosol]

16. Deoxyuridine transport in via proton symport
   Deoxyuridine [extracellular space] + H+ [extracellular space] -> Deoxyuridine [cytosol] + H+ [cytosol]
   Genes: WP_092726528.1

17. L-fucose transport via proton symport
   L-Fucose [extracellular space] + H+ [extracellular space] <-> L-Fucose [cytosol] + H+ [cytosol]
   Genes: WP_092723495.1

18. Fumarate transport via proton symport (2 H)
   Fumarate [extracellular space] + 2 H+ [extracellular space] -> Fumarate [cytosol] + 2 H+ [cytosol]
   Genes: WP_092721362.1

19. D-glucose transport in via proton symport
   D-Glucose [extracellular space] + H+ [extracellular space] -> D-Glucose [cytosol] + H+ [cytosol]
   Genes: WP_092722523.1

20. Glyceraldehyde facilitated diffusion
   D-Glyceraldehyde [extracellular space] <-> D-Glyceraldehyde [cytosol]
   Genes: WP_092723346.1

21. Glycolate transport via proton symport, reversible
   Glycolate [extracellular space] + H+ [extracellular space] <-> Glycolate [cytosol] + H+ [cytosol]
   Genes: WP_092723289.1

22. Glycerol transport via channel
   Glycerol [cytosol] <-> Glycerol [extracellular space]
   Genes: WP_092723346.1

23. Guanosine transport in via proton symport
   Guanosine [extracellular space] + H+ [extracellular space] -> Guanosine [cytosol] + H+ [cytosol]
   Genes: WP_092726528.1

24. Glutathione transport
   Reduced glutathione [extracellular space] -> Reduced glutathione [cytosol]

25. H2O transport via diffusion
   H2O [extracellular space] <-> H2O [cytosol]
   Genes: WP_092722582.1 (can also be spontaneous)

26. H2St
   Hydrogen sulfide [extracellular space] <-> Hydrogen sulfide [cytosol]
   Genes: none (spontaneous)

27. L-idonate transport via proton symport, reversible, EC 3.6.3
   H+ [extracellular space] + L-Idonate [extracellular space] <-> H+ [cytosol] + L-Idonate [cytosol]
   Genes: WP_092723920.1

28. Potassium reversible transport  via proton symport
   H+ [extracellular space] + Potassium [extracellular space] -> H+ [cytosol] + Potassium [cytosol]
   Genes: WP_092721597.1 or WP_092723014.1

29. Lactose transport via proton symport
   H+ [extracellular space] + Lactose [extracellular space] <-> H+ [cytosol] + Lactose [cytosol]

30. L lactate reversible transport via proton symport
   H+ [extracellular space] + L-Lactate [extracellular space] <-> H+ [cytosol] + L-Lactate [cytosol]
   Genes: WP_092723289.1

31. LYStiDF
   L-Lysine [extracellular space] <-> L-Lysine [cytosol]
   Genes: WP_092724403.1

32. Malate transport via proton symport (2 H)
   2 H+ [extracellular space] + L-Malate [extracellular space] -> 2 H+ [cytosol] + L-Malate [cytosol]
   Genes: WP_092721362.1

33. Ammonia reversible transport
   Ammonium [extracellular space] <-> Ammonium [cytosol]
   Genes: WP_092721413.1 or WP_092721910.1 (can also be spontaneous)

34. NMN permease
   NMN [extracellular space] -> NMN [cytosol]
   Genes: WP_092725636.1

35. O2 transport  diffusion
   O2 [extracellular space] <-> O2 [cytosol]
   Genes: none (spontaneous)

36. Phosphate reversible transport via symport
   H+ [extracellular space] + Phosphate [extracellular space] <-> H+ [cytosol] + Phosphate [cytosol]
   Genes: WP_092724151.1

37. L proline reversible transport via proton symport
   H+ [extracellular space] + L-Proline [extracellular space] <-> H+ [cytosol] + L-Proline [cytosol]
   Genes: WP_092724025.1

38. Na+/Proline-L symporter
   Sodium [extracellular space] + L-Proline [extracellular space] -> Sodium [cytosol] + L-Proline [cytosol]
   Genes: WP_092721769.1

39. Pyridoxine transport via diffusion
   Pyridoxine [extracellular space] <-> Pyridoxine [cytosol]

40. Spermidine transport out via proton antiport
   Spermidine [cytosol] + H+ [extracellular space] -> H+ [cytosol] + Spermidine [extracellular space]
   Genes: WP_092727033.1

41. Succinate transport via proton symport (2 H)
   2 H+ [extracellular space] + Succinate [extracellular space] -> 2 H+ [cytosol] + Succinate [cytosol]
   Genes: WP_092721362.1

42. Succinate transport via proton symport
   H+ [extracellular space] + Succinate [extracellular space] <-> H+ [cytosol] + Succinate [cytosol]
   Genes: WP_092721362.1

43. Urea transport via facilitate diffusion
   Urea [extracellular space] <-> Urea [cytosol]
   Genes: WP_092723346.1

44. Uridine transport in via proton symport
   H+ [extracellular space] + Uridine [extracellular space] -> H+ [cytosol] + Uridine [cytosol]
   Genes: WP_092726528.1

45. Xanthosine transport in via proton symport
   H+ [extracellular space] + Xanthosine [extracellular space] <-> H+ [cytosol] + Xanthosine [cytosol]
   Genes: WP_092726528.1

46. Ornithine transport via diffusion
   Ornithine [extracellular space] <-> Ornithine [cytosol]
   Genes: WP_092724403.1

47. Putrescine/ornithine antiporter
   Ornithine [cytosol] + Putrescine [extracellular space] <-> Putrescine [cytosol] + Ornithine [extracellular space]
   Genes: WP_092726080.1

Subsystem: Transport, extracellular